Coenzyme A biosynthesis in Pradoshia eiseniae

Class: Cofactor biosynthesis. Proteins placed by automatic annotation (unreviewed entries).

Sub-pathway: CoA from (R)-pantothenate
Step 1 of 5: pantothenate kinase (EC 2.7.1.33). Genes: coaX (CYL18_17095, A0A2S7MW21), coaA (CYL18_07400, A0A2S7N131)
  (R)-pantothenate + ATP = (R)-4'-phosphopantothenate + ADP + H(+) [RHEA:16373]
Step 3 of 5: phosphopantothenoylcysteine decarboxylase (EC 4.1.1.36); phosphopantothenate--cysteine ligase (CTP) (EC 6.3.2.5). Genes: coaBC (CYL18_08510, A0A2S7N1R1)
  N-[(R)-4-phosphopantothenoyl]-L-cysteine + H(+) = (R)-4'-phosphopantetheine + CO2 [RHEA:16793]
  (R)-4'-phosphopantothenate + L-cysteine + CTP = N-[(R)-4-phosphopantothenoyl]-L-cysteine + CMP + diphosphate + H(+) [RHEA:19397]
Step 4 of 5: pantetheine-phosphate adenylyltransferase (EC 2.7.7.3). Genes: coaD (CYL18_11365, A0A2S7MYW4)
  (R)-4'-phosphopantetheine + ATP + H(+) = 3'-dephospho-CoA + diphosphate [RHEA:19801]
Step 5 of 5: dephospho-CoA kinase (EC 2.7.1.24). Genes: coaE (CYL18_13470, A0A2S7MY34)
  3'-dephospho-CoA + ATP = ADP + CoA + H(+) [RHEA:18245]
